A KEGG organism pathway
Organism: Micromonas commoda (Eukaryotes > Plants > Green algae > Mamiellophyceae)
The steps and any description are KEGG's general ones. This genome's genes are matched to them by orthology.

Genes
- MICPUN_62259: predicted protein [K01934; EC 6.3.3.2]
- MICPUN_71689: predicted protein [K01934; EC 6.3.3.2]
- MICPUN_79103: ATP-binding cassette superfamily [K05665; EC 7.6.2.3]
- MICPUN_94915: ATP-binding cassette superfamily [K05665; EC 7.6.2.3]
- MICPUN_103799: ATP-binding cassette superfamily [K05681]
- MICPUN_109094: ATP-binding cassette superfamily [K05681]
- MICPUN_75255: ATP-binding cassette superfamily [K05681]
- MICPUN_95143: ATP-binding cassette superfamily [K05681]
- MICPUN_98752: ATP-binding cassette superfamily [K05681]
- MICPUN_88042: predicted protein [K01930; EC 6.3.2.17]
- SHMT (MICPUN_104794): serine hydroxymethyltransferase [K00600; EC 2.1.2.1]
- MICPUN_63428: predicted protein [K00600; EC 2.1.2.1]
- MICPUN_96092: glycine hydroxymethyltransferase [K00600; EC 2.1.2.1]
- FOLR (MICPUN_106264): predicted protein [K13649]
- MICPUN_105867: predicted protein [K00548; EC 2.1.1.13]

Name of this pathway: Folate transport and metabolism - Micromonas commoda
KEGG pathway mis04981
Class: Organismal Systems > Digestive system
